Organism: Hansenula ciferrii. Proteins placed by automatic annotation (unreviewed entries).

Sub-pathway: N-acetyl-alpha-D-glucosamine 1-phosphate from alpha-D-glucosamine 6-phosphate (route I)
Step 1 of 2: glucosamine-phosphate N-acetyltransferase (EC 2.3.1.4). Genes: BN7_3430 (K0KLM2)
  D-glucosamine 6-phosphate + acetyl-CoA = N-acetyl-D-glucosamine 6-phosphate + CoA + H(+) [RHEA:10292]
Step 2 of 2: phosphoacetylglucosamine mutase (EC 5.4.2.3). Genes: PCM1 (BN7_115, K0KEB1)
  N-acetyl-alpha-D-glucosamine 1-phosphate = N-acetyl-D-glucosamine 6-phosphate [RHEA:23804]

Sub-pathway: alpha-D-glucosamine 6-phosphate from D-fructose 6-phosphate
Step 1 of 1: glutamine--fructose-6-phosphate transaminase (isomerizing) (EC 2.6.1.16). Genes: GFA1 (BN7_4793, K0KT50)
  D-fructose 6-phosphate + L-glutamine = D-glucosamine 6-phosphate + L-glutamate [RHEA:13237]

Pathway: UDP-N-acetyl-alpha-D-glucosamine biosynthesis (nucleotide-sugar biosynthesis) in Hansenula ciferrii.
